MapMan bin: Lipid metabolism > glycerolipid biosynthesis > phosphatidylethanolamine > extramitochondrial phosphatidylserine decarboxylation pathway > phosphatidylserine decarboxylase
Species: Chara braunii
Database: MapMan bin assignment (PLAZA 5.0)
Identifier: 5.2.4.2.1
Parent bin: Lipid metabolism > glycerolipid biosynthesis > phosphatidylethanolamine > extramitochondrial phosphatidylserine decarboxylation pathway

Genes assigned to this bin (1):
- CBR_g4358
